Organism: Stutzerimonas degradans. Proteins placed by automatic annotation (unreviewed entries).

Sub-pathway: UMP from uracil
Step 1 of 1: uracil phosphoribosyltransferase (EC 2.4.2.9). Genes: upp (CXK95_11305, A0A8E2U385)
  UMP + diphosphate = 5-phospho-alpha-D-ribose 1-diphosphate + uracil [RHEA:13017]

Pathway: UMP biosynthesis via salvage pathway (pyrimidine metabolism) in Stutzerimonas degradans.
